MapMan bin: Phytohormone action > strigolactone > perception and signal transduction > receptor protein (D14)
Species: Eragrostis curvula
Database: MapMan bin assignment (PLAZA 5.0)
Identifier: 11.9.2.1
Parent bin: Phytohormone action > strigolactone > perception and signal transduction

Genes assigned to this bin (1):
- EJB05_07653
